# Cellulomonas wangsupingiae zg-Y908

Carbohydrate-active enzymes of this genome, by CAZy family (locus or protein name [GenBank protein]).
Taxonomy ID: 2968085
Lineage: cellular organisms; Bacteria; Bacillati; Actinomycetota; Actinomycetes; Micrococcales; Cellulomonadaceae; Cellulomonas
Glycoside Hydrolases (GH) in 88 proteins; GlycosylTransferases (GT) in 43 proteins; Polysaccharide Lyases (PL) in 4 proteins; Carbohydrate Esterases (CE) in 13 proteins; Auxiliary Activitys (AA) in 3 proteins; Carbohydrate-Binding Modules (CBM) in 62 proteins

GH1 (1): NP075_05535 [UUI66184.1]
GH2 (2): NP075_05605 [UUI66194.1]; NP075_17865 [UUI67106.1]
GH3 (4): NP075_05790 (fragment) [UUI66973.1]; NP075_15050 [UUI64424.1]; NP075_15930 [UUI64588.1]; NP075_16115 [UUI67090.1]
GH4 (1): NP075_08635 [UUI66746.1]
GH5 (1): NP075_15265 [UUI64462.1]
GH5+CBM2 (2): NP075_14595 [UUI64340.1]; NP075_09890 [UUI63478.1]
GH6 (1): NP075_04360 [UUI65972.1]
GH6+CBM2 (1): NP075_09885 [UUI63477.1]
GH9+CBM3+CBM2 (1): NP075_00085 [UUI65184.1]
GH10 (3): NP075_10785 [UUI63634.1]; NP075_04175 [UUI65939.1]; NP075_18495 [UUI65074.1]
GH10+CBM13 (1): NP075_06385 [UUI66338.1]
GH10+CBM2 (2): NP075_12985 [UUI64040.1]; NP075_18460 [UUI65067.1]
GH10+CBM2+GH62 (1): NP075_15910 [UUI64584.1]
GH13 (8): NP075_05835 [UUI66235.1]; NP075_05630 [UUI66970.1]; NP075_17715 (GtfA) [UUI64925.1]; NP075_17230 [UUI64832.1]; NP075_09040 (TreY) [UUI66826.1]; NP075_11450 [UUI63759.1]; NP075_18145 [UUI65006.1]; NP075_05625 (TreS) [UUI66198.1]
GH13+CBM48+GH13 (1): NP075_13140 (PulA) [UUI64067.1]
GH15 (2): NP075_10205 [UUI63535.1]; NP075_03520 [UUI65813.1]
GH16+GH16 (1): NP075_15250 [UUI64459.1]
GH20 (1): NP075_04375 [UUI65975.1]
GH25 (1): NP075_02220 [UUI65575.1]
GH26 (1): NP075_16995 [UUI64786.1]
GH27 (1): NP075_14265 [UUI64280.1]
GH27+CBM13 (1): NP075_02425 [UUI65615.1]
GH30+CBM13 (1): NP075_17680 [UUI64918.1]
GH31 (1): NP075_00640 [UUI65285.1]
GH32 (1): NP075_16885 [UUI64767.1]
GH35 (1): NP075_17685 [UUI64919.1]
GH36 (1): NP075_05610 [UUI66195.1]
GH39 (2): NP075_04255 [UUI65954.1]; NP075_15745 [UUI64551.1]
GH42 (3): NP075_15270 [UUI64463.1]; NP075_15900 [UUI64582.1]; NP075_15735 [UUI64549.1]
GH43 (2): NP075_15980 [UUI64598.1]; NP075_02825 [UUI65688.1]
GH43+CBM6+CBM13 (1): NP075_02420 [UUI65614.1]
GH43+CBM91 (1): NP075_16110 [UUI64624.1]
GH48+CBM2 (1): NP075_16545 [UUI64703.1]
GH51 (3): NP075_18310 [UUI65037.1]; NP075_16520 [UUI64699.1]; NP075_15975 [UUI64597.1]
GH64 (1): NP075_12845 [UUI64016.1]
GH67 (1): NP075_15720 [UUI64546.1]
GH77 (1): NP075_06905 (MalQ) [UUI66430.1]
GH81 (2): NP075_06730 [UUI66402.1]; NP075_16795 [UUI64750.1]
GH92 (1): NP075_17610 [UUI64904.1]
GH94 (1): NP075_00730 [UUI65301.1]
GH95 (1): NP075_15770 [UUI64556.1]
GH114 (1): NP075_00325 [UUI65228.1]
GH120 (1): NP075_02480 [UUI65626.1]
GH127 (1): NP075_06415 [UUI66344.1]
GH146 (1): NP075_06020 [UUI66270.1]
GH184 (1): NP075_05095 [UUI66105.1]
GHnc (1): NP075_04425 [UUI65984.1]
GT2 (14): NP075_17290 [UUI64843.1]; NP075_09240 [UUI66865.1]; NP075_12230 [UUI63898.1]; NP075_12265 [UUI63904.1]; NP075_12330 [UUI63917.1]; NP075_04585 [UUI66012.1]; NP075_09055 [UUI66829.1]; NP075_17000 [UUI64787.1]; NP075_16805 [UUI64752.1]; NP075_12395 [UUI63930.1]; NP075_12335 [UUI63918.1]; NP075_04635 [UUI66022.1]; NP075_04575 [UUI66010.1]; NP075_16975 [UUI67100.1]
GT2+GT4 (2): NP075_12355 [UUI63922.1]; NP075_12415 [UUI63934.1]
GT4 (13): NP075_12320 [UUI63915.1]; NP075_04550 [UUI66954.1]; NP075_13270 [UUI64093.1]; NP075_12375 [UUI63926.1]; NP075_12410 [UUI63933.1]; NP075_09340 [UUI67010.1]; NP075_08760 (GlgA) [UUI66771.1]; NP075_17615 [UUI64905.1]; NP075_03310 [UUI65774.1]; NP075_04570 [UUI66009.1]; NP075_12315 [UUI63914.1]; NP075_12275 [UUI63906.1]; NP075_12290 [UUI63909.1]
GT4+GT4 (1): NP075_12425 [UUI63936.1]
GT20 (1): NP075_03430 [UUI65796.1]
GT35 (2): NP075_05635 (GlgP) [UUI66199.1]; NP075_02765 [UUI65677.1]
GT39 (1): NP075_04380 [UUI65976.1]
GT51 (2): NP075_18880 [UUI65144.1]; NP075_16485 [UUI64693.1]
GT94 (1): NP075_04580 [UUI66011.1]
GT119 (2): NP075_08145 (FtsW) [UUI66999.1]; NP075_00145 [UUI65195.1]
GTnc (2): NP075_01415 [UUI65427.1]; NP075_12240 [UUI63900.1]
PL1 (2): NP075_11845 [UUI63829.1]; NP075_11795 [UUI63820.1]
CE1+CBM2 (1): NP075_13080 [UUI64056.1]
CE3+CBM13 (1): NP075_02190 [UUI65571.1]
CE3+CBM2 (1): NP075_06595 [UUI66377.1]
CE4 (2): NP075_17710 [UUI64924.1]; NP075_08665 [UUI66752.1]
CE7 (1): NP075_04775 [UUI66047.1]
CE9 (1): NP075_05525 [UUI66182.1]
CE14 (2): NP075_05055 [UUI66097.1]; NP075_04875 (McA) [UUI66064.1]
CEnc+CBM2 (1): NP075_01330 [UUI65413.1]
AA10+CBM2 (3): NP075_02035 [UUI65545.1]; NP075_00825 [UUI65319.1]; NP075_00810 [UUI65316.1]
CBM2 (6): NP075_08030 [UUI66639.1]; NP075_01340 [UUI65415.1]; NP075_16625 [UUI64718.1]; NP075_10605 [UUI63601.1]; NP075_05255 [UUI66134.1]; NP075_07285 [UUI66501.1]
CBM2+CE4+CBM2 (1): NP075_01355 [UUI66927.1]
CBM2+GH18 (1): NP075_14730 [UUI64365.1]
CBM2+GH5 (1): NP075_01980 [UUI65534.1]
CBM2+GH5+CBM46 (1): NP075_18480 [UUI65071.1]
CBM2+GH6 (2): NP075_15205 [UUI64450.1]; NP075_15200 [UUI64449.1]
CBM2+PL11 (1): NP075_16035 [UUI64609.1]
CBM4+CBM4+GH9 (1): NP075_07750 [UUI66588.1]
CBM13+GH43+CBM91 (1): NP075_06380 [UUI66337.1]
CBM13+GH62 (1): NP075_14885 [UUI64393.1]
CBM13+PL3 (1): NP075_06610 [UUI66380.1]
CBM22+CBM22+CEnc+CBM22+GH10+CBMnc+CBM9 (2): NP075_03240 [UUI65762.1]; NP075_03245 [UUI65763.1]
CBM22+CBM22+GH10+CBMnc+CBM9 (1): NP075_03250 [UUI65764.1]
CBM22+GH10+CBM2 (1): NP075_04680 [UUI66030.1]
CBM48+GH13 (4): NP075_09045 (GlgX) [UUI66827.1]; NP075_05595 (GlgB) [UUI66192.1]; NP075_05645 (GlgX) [UUI66201.1]; NP075_09035 (TreZ) [UUI66825.1]
CBM50 (3): NP075_16220 [UUI64644.1]; NP075_08010 [UUI66635.1]; NP075_12125 [UUI63878.1]
CBM50+CBM50+CBM50+CBM50+GH23 (1): NP075_10880 [UUI63652.1]
CBMnc (1): NP075_17770 [UUI64935.1]